A KEGG organism pathway
Organism: Winmispira thermophila DSM 6192 (Prokaryotes > Bacteria > Spirochaetota > Winmispira)
Projected from a reference pathway through KEGG orthologs, so not all of it need apply to this organism.

Reactions:
- Palmitoyl-CoA => 3-Dehydrosphinganine. Palmitoyl-CoA + L-Serine <=> 3-Dehydrosphinganine + CoA + CO2 (R01281, EC 2.3.1.50). Catalysed by serine palmitoyltransferase: STHERM_c20440.
- Digalactosylceramide => Galactosylceramide. Digalactosylceramide + H2O <=> Galactosylceramide + D-Galactose (R04019, EC 3.2.1.22). Catalysed by alpha-galactosidase: STHERM_c03960.
- Glucosylceramide => N-Acylsphingosine. Glucosylceramide + H2O <=> D-Glucose + N-Acylsphingosine (R01498, EC 3.2.1.45). Catalysed by glucosylceramidase: STHERM_c13900.
- Lactosylceramide => Glucosylceramide. Lactosylceramide + H2O <=> Glucosylceramide + D-Galactose (R03355, EC 3.2.1.23). Catalysed by beta-galactosidase: STHERM_c18890.
- alpha-D-Galactosyl-(1->4)-beta-D-galactosyl-(1->4)-beta-D-glucosyl-(1<->1)-ceramide => Lactosylceramide. alpha-D-Galactosyl-(1->4)-beta-D-galactosyl-(1->4)-beta-D-glucosyl-(1<->1)-ceramide + H2O <=> D-Galactose + Lactosylceramide (R03618, EC 3.2.1.22). Catalysed by alpha-galactosidase: STHERM_c03960.
- D-Glucosylsphingosine => Sphingosine. D-Glucosylsphingosine + H2O <=> D-Glucose + Sphingosine (R13178, EC 3.2.1.45). Catalysed by glucosylceramidase: STHERM_c13900.

Name of this pathway: Sphingolipid metabolism - Winmispira thermophila DSM 6192
KEGG pathway sta00600
Class: Metabolism > Lipid metabolism
